Organism: Solanum lycopersicum
Source: MapMan bin assignment (MapMan store resource 539)

Genes assigned to this bin (1):
- Solyc04g064750

MapMan bin: RNA processing > organelle machinery > RNA modification > C-to-U RNA editing > PPR-type RNA editing factor activities > RNA editing factor (MEF12)
Identifier: 16.6.2.2.4.10
Parent bin: RNA processing > organelle machinery > RNA modification > C-to-U RNA editing > PPR-type RNA editing factor activities
